Fatty acid biosynthesis in Allocoleopsis franciscana PCC 7113

Class: Lipid metabolism. Proteins placed by automatic annotation (unreviewed entries).

Member: beta-ketoacyl-[acyl-carrier-protein] synthase III (EC 2.3.1.180); branched-chain beta-ketoacyl-[acyl-carrier-protein] synthase (EC 2.3.1.300). Genes: fabH (Mic7113_3695, K9WG76)
  malonyl-[ACP] + acetyl-CoA + H(+) = 3-oxobutanoyl-[ACP] + CO2 + CoA [RHEA:12080]
  2-methylpropanoyl-CoA + malonyl-[ACP] + H(+) = 4-methyl-3-oxopentanoyl-[ACP] + CO2 + CoA [RHEA:42268]
  3-methylbutanoyl-CoA + malonyl-[ACP] + H(+) = 5-methyl-3-oxohexanoyl-[ACP] + CO2 + CoA [RHEA:42272]
  (2S)-2-methylbutanoyl-CoA + malonyl-[ACP] + H(+) = (4S)-4-methyl-3-oxohexanoyl-[ACP] + CO2 + CoA [RHEA:42276]
Member: 3-oxoacyl-[acyl-carrier-protein] reductase (EC 1.1.1.100). Genes: Mic7113_5404 (K9WND6)
  a (3R)-hydroxyacyl-[ACP] + NADP(+) = a 3-oxoacyl-[ACP] + NADPH + H(+) [RHEA:17397]
Member: beta-ketoacyl-[acyl-carrier-protein] synthase I (EC 2.3.1.41); beta-ketoacyl-[acyl-carrier-protein] synthase II (EC 2.3.1.179). Genes: Mic7113_0361 (K9W7T6)
  a fatty acyl-[ACP] + malonyl-[ACP] + H(+) = a 3-oxoacyl-[ACP] + holo-[ACP] + CO2 [RHEA:22836]
  (9Z)-hexadecenoyl-[ACP] + malonyl-[ACP] + H(+) = 3-oxo-(11Z)-octadecenoyl-[ACP] + holo-[ACP] + CO2 [RHEA:55040]
Other members. Genes: acpP (Mic7113_0362, K9W947), Mic7113_2097 (K9WDS8)
